EMBL GEMs Micrococcus lylae NBRC 15355: Galactose metabolism
Organism: Micrococcus lylae NBRC 15355
3 reactions and 1 gene.
The model file names no subsystems; reactions are grouped by the subsystem or pathway that their identifiers have in BiGG, VMH, KEGG or MetaCyc, so a group may be only a fragment of its pathway.

1. Galactose 1 phosphate uridylyltransferase, EC 2.7.7.64
   Alpha-D-Galactose 1-phosphate + H+ + UTP <=> Diphosphate + UDPgalactose  (cytosol)
   Genes: WP_067189369.1

2. Beta-glucuronidase (tryptophanyl)
   H2O + Tryptophanyl-beta-D-glucuronide => D-Glucuronate + H+ + L-Tryptophan  (cytosol)

3. Glucuronosyltransferase (tryptophanyl)
   L-Tryptophan + UDP-D-glucuronate <=> UDP + Tryptophanyl-beta-D-glucuronide  (cytosol)